One subsystem of EMBL GEMs Adhaeribacter aquaticus DSM 16391, a genome-scale metabolic model of Adhaeribacter aquaticus DSM 16391: 3 reactions and 4 genes.
The model file names no subsystems; reactions are grouped by the subsystem or pathway that their identifiers have in BiGG, VMH, KEGG or MetaCyc, so a group may be only a fragment of its pathway.

1. Succinyl:benzoate CoA transferase
   4 H+ + Succinyl-CoA + Benzoate <=> Succinate + Benzoyl-CoA  (cytosol)
   Genes: WP_026463874.1

2. Succinyl:4-hydroxybenzoate CoA transferase
   4-Hydroxybenzoate + Succinyl-CoA <=> Succinate + 4 hydroxybenoyl CoA  (cytosol)
   Genes: WP_026463874.1

3. 4-hydroxybenzoylCoA reducatse
   6 H+ + 4 hydroxybenoyl CoA + Ferredoxin (reduced form 4:2) => H2O + Benzoyl-CoA + Ferredoxin (oxidized form 4:2)  (cytosol)
   Genes: WP_026462318.1 and WP_026462319.1 and WP_026462320.1

Genes: WP_026462318.1, WP_026462319.1, WP_026462320.1, WP_026463874.1

Subsystem: Aromatic Compound degradation